DTTP biosynthesis in Algoriphagus boritolerans DSM 17298 = JCM 18970

Class: Pyrimidine metabolism. Proteins placed by automatic annotation (unreviewed entries).

Member: thymidylate synthase (EC 2.1.1.45). Genes: thyA (SAMN03080598_00078, A0A1H5RSH4)
  dUMP + (6R)-5,10-methylene-5,6,7,8-tetrahydrofolate = 7,8-dihydrofolate + dTMP [RHEA:12104]
